Propanoate degradation in Vreelandella songnenensis

Class: Organic acid metabolism. Proteins placed by automatic annotation (unreviewed entries).

Member: aconitate hydratase (EC 4.2.1.3); 2-methylisocitrate dehydratase (EC 4.2.1.99). Genes: B0H98_10724 (A0A2T0V142)
  citrate = D-threo-isocitrate [RHEA:10336]
  (2S,3R)-3-hydroxybutane-1,2,3-tricarboxylate = 2-methyl-cis-aconitate + H2O [RHEA:17941]
Member: methylisocitrate lyase (EC 4.1.3.30). Genes: prpB (B0H98_11350, A0A2T0UR53)
  (2S,3R)-3-hydroxybutane-1,2,3-tricarboxylate = pyruvate + succinate [RHEA:16809]
